A KEGG organism pathway
Organism: Nitrosopumilus cobalaminigenes (Prokaryotes > Archaea > Nitrososphaerota > Nitrosopumilus)
Genes are placed on KEGG's reference pathway by orthology. The organism may not use every step.

[Genes]
  C5F47_08070: DNA repair protein [K03660; EC 3.2.2.-, 4.2.99.18]
  C5F47_00260: DNA lyase [K10773; EC 3.2.2.-, 4.2.99.18]
  C5F47_03180: DNA-3-methyladenine glycosylase [K03652; EC 3.2.2.21]
  pcn (C5F47_09065): proliferating cell nuclear antigen (pcna) [K04802]
  C5F47_05550: flap endonuclease-1 [K04799; EC 3.1.-.-]
  C5F47_03280: ATP-dependent DNA ligase [K10747; EC 6.5.1.1, 6.5.1.6, 6.5.1.7]
  C5F47_06250: DNA-3-methyladenine glycosylase I [K01246; EC 3.2.2.20]
  C5F47_03185: uracil-DNA glycosylase [K21929; EC 3.2.2.27]
  C5F47_01190: uracil-DNA glycosylase [K21929; EC 3.2.2.27]
  C5F47_00375: endonuclease [K01151; EC 3.1.21.2]
  C5F47_07915: single-stranded DNA exonuclease RecJ [K07462; EC 3.1.-.-]

This pathway is Base excision repair - Nitrosopumilus cobalaminigenes.
KEGG pathway ncl03410
Class: Genetic Information Processing > Replication and repair
